One subsystem of 2763645.3 (emmamglass/ProbioticsAndWomensHealth), a genome-scale metabolic model of Lentihominibacter hominis: 4 reactions and 5 genes.
The model file names no subsystems; reactions are grouped by the subsystem or pathway that their identifiers have in BiGG, VMH, KEGG or MetaCyc, so a group may be only a fragment of its pathway.
Gene identifiers with a prefix, such as lrs:PX52LOC_04805, appear to be sequence matches in KEGG and can belong to other species.

reaction | equation | compartment | EC | gene rule | PMID
Nitrile aminohydrolase | Cyanobenzene + 2 H2O <=> Benzoate + NH3 | cytosol | 3.5.5.1 | lrs:PX52LOC_04805 | -
Acylamide aminohydrolase | Benzamide + H2O => NH3 + Benzoate | cytosol | 3.5.1.4 | vei:Veis_0353 or lagg:B0E33_10030 | -
vanillin:NAD oxidoreductase | Vanillin + H2O + NAD <=> Vanillate + NADH + 2 H+ | cytosol | 1.2.1.67 | phr:C6569_00880 | -
Benzoyl phosphate phosphohydrolase | Benzoyl phosphate + H2O => Phosphate + H+ + Benzoate | cytosol | 3.6.1.7 | scoh:BZ166_11310 | -

Subsystem: Aminobenzoate degradation